A KEGG organism pathway
Organism: Anabaenopsis elenkinii (Prokaryotes > Bacteria > Cyanobacteriota > Anabaenopsis)
Genes are placed on KEGG's reference pathway by orthology. The organism may not use every step.

Genes
* IM676_04960: long-chain fatty acid--CoA ligase [K01897; EC 6.2.1.3]
* IM676_05100: AMP-binding protein [K01897; EC 6.2.1.3]
* IM676_15495: alanine--glyoxylate aminotransferase family protein [K00830; EC 2.6.1.44, 2.6.1.45, 2.6.1.51]
* IM676_12070: NADP-dependent isocitrate dehydrogenase [K00031; EC 1.1.1.42]
* IM676_05250: superoxide dismutase [K04564; EC 1.15.1.1]
* IM676_13995: superoxide dismutase [K04564; EC 1.15.1.1]

Name of this pathway: Peroxisome - Anabaenopsis elenkinii
KEGG pathway aee04146
Class: Cellular Processes > Transport and catabolism

Peroxisomes are essential organelles that play a key role in redox signalling and lipid homeostasis. They contribute to many crucial metabolic processes such as fatty acid oxidation, biosynthesis of ether lipids and free radical detoxification. The biogenesis of peroxisomes starts with the early peroxins PEX3, PEX16 and PEX19 and proceeds via several steps. The import of membrane proteins into peroxisomes needs PEX19 for recognition, targeting and insertion via docking at PEX3. Matrix proteins in the cytosol are recognized by peroxisomal targeting signals (PTS) and transported to the docking complex at the peroxisomal membrane. Peroxisomes' deficiencies lead to severe and often fatal inherited peroxisomal disorders (PD). PDs are usually classified in two groups. The first group is disorders of peroxisome biogenesis which include Zellweger syndrome, and the second group is single peroxisomal enzyme deficiencies.
